Protein modification > glycosylation > N-linked glycosylation > oligosaccharyl transferase (OST) complex > component OST1
Daucus carota, MapMan bin assignment (PLAZA 5.0)

Identifier: 18.1.1.5.1
Parent bin: Protein modification > glycosylation > N-linked glycosylation > oligosaccharyl transferase (OST) complex

Genes assigned to this bin (2):
- DCAR_006431
- DCAR_013937
